One subsystem of Path2Models BMID000000141104, a genome-scale metabolic model of Sorghum bicolor: 9 reactions and 17 genes.
The model assigns no subsystems; reactions are grouped by the KEGG pathway of their KEGG reaction, so a group may be only a fragment of its pathway. Arrows are two-way because the pipeline did not curate directions.

- H(+) + NADPH + 3-Ketoglutaryl-[acp] methyl ester ⇌ NADP(+) + 3-Hydroxyglutaryl-[acp] methyl ester in the intracellular. 3-hydroxyglutaryl-[acp]-methyl-ester:NADP+ oxidoreductase (EC 1.1.1.100), encoded by SORBI_01g020280 or SORBI_01g020300 or SORBI_01g020310 or SORBI_01g032550 or SORBI_02g003960 or SORBI_02g022080 or SORBI_04g020450 or SORBI_04g035770 or SORBI_06g010860. KEGG R10116.
- H2O + Enoylglutaryl-[acp] methyl ester ⇌ 3-Hydroxyglutaryl-[acp] methyl ester in the intracellular. 3-hydroxyglutaryl-[acp]-methyl-ester hydro-lyase (EC 4.2.1.59), encoded by SORBI_07g006390 or SORBI_09g021480. KEGG R10117.
- H(+) + NADPH + 3-Ketopimeloyl-[acp] methyl ester ⇌ NADP(+) + 3-Hydroxypimeloyl-[acp] methyl ester in the intracellular. 3-hydroxypimeloyl-[acp]-methyl-ester:NADP+ oxidoreductase (EC 1.1.1.100), encoded by SORBI_01g020280 or SORBI_01g020300 or SORBI_01g020310 or SORBI_01g032550 or SORBI_02g003960 or SORBI_02g022080 or SORBI_04g020450 or SORBI_04g035770 or SORBI_06g010860. KEGG R10120.
- H2O + Enoylpimeloyl-[acp] methyl ester ⇌ 3-Hydroxypimeloyl-[acp] methyl ester in the intracellular. 3-hydroxypimeloyl-[acp]-methyl-ester hydro-lyase (EC 4.2.1.59), encoded by SORBI_07g006390 or SORBI_09g021480. KEGG R10121.
- 8-amino-7-oxononanoic acid zwitterion + S-adenosyl-L-methionine ⇌ 7,8-diaminononanoate cation + S-adenosyl-4-methylthio-2-oxobutanoate in the intracellular. S-Adenosyl-L-methionine:8-amino-7-oxononanoate aminotransferase (EC 2.6.1.62), encoded by SORBI_01g043690. KEGG R03231.
- H(+) + L-alanine zwitterion + pimeloyl-CoA(5-) ⇌ 8-amino-7-oxononanoic acid zwitterion + CoA + CO(2) in the intracellular. 6-Carboxyhexanoyl-CoA:L-alanine C-carboxyhexanoyltransferase (decarboxylating) (EC 2.3.1.47), encoded by SORBI_01g029060. KEGG R03210.
- 8-amino-7-oxononanoic acid zwitterion + CO(2) + holo-[acyl-carrier protein] ⇌ Pimelyl-[acyl-carrier protein] + L-alanine zwitterion in the intracellular. RXN-11484.c (EC 2.3.1.47), encoded by SORBI_01g029060. KEGG R10124.
- CO(2) + holo-[acyl-carrier protein] + 3-Ketopimeloyl-[acp] methyl ester ⇌ carboxyacetyl-[acyl-carrier protein] + Glutaryl-[acp] methyl ester in the intracellular. glutaryl-[acp]-methyl-ester:malonyl-[acyl-carrier protein] C-acyltransferase (decarboxylating) (EC 2.3.1.179, 2.3.1.41), encoded by SORBI_02g039230 or SORBI_02g041620 or SORBI_04g006630 or SORBI_10g006430. KEGG R10119.
- CO(2) + holo-[acyl-carrier protein] + 3-Ketoglutaryl-[acp] methyl ester ⇌ carboxyacetyl-[acyl-carrier protein] + Malonyl-[acp] methyl ester in the intracellular. malonyl-[acyl-carrier protein]-methyl-ester:malonyl-[acyl-carrier protein] C-acyltransferase (EC 2.3.1.179, 2.3.1.41), encoded by SORBI_02g039230 or SORBI_02g041620 or SORBI_04g006630 or SORBI_10g006430. KEGG R10115.

Genes: SORBI_01g043690, SORBI_01g029060, SORBI_01g020280, SORBI_01g020300, SORBI_01g020310, SORBI_01g032550, SORBI_02g003960, SORBI_02g022080, SORBI_04g020450, SORBI_04g035770, SORBI_06g010860, SORBI_07g006390, SORBI_09g021480, SORBI_02g039230, SORBI_02g041620, SORBI_04g006630, SORBI_10g006430

Subsystem: Biotin metabolism